Protein modification > lipidation > glycophosphatidylinositol (GPI) anchor addition > GPI pre-assembly > mannosyltransferase-I complex > stabilizing component PIG-X
Acer truncatum, MapMan bin assignment (PLAZA 5.0)

Identifier: 18.3.4.1.3.2
Parent bin: Protein modification > lipidation > glycophosphatidylinositol (GPI) anchor addition > GPI pre-assembly > mannosyltransferase-I complex

Genes assigned to this bin (1):
- Atru.chr12.846
